# Photosynthesis > photophosphorylation > photosystem I > PS-I complex > component PsaI

Organism: Brassica rapa
Source: MapMan bin assignment (PLAZA 5.0)

Genes assigned to this bin (5):
BraA10t43927Z, BraSC25t45847Z, BraSC25t45867Z, BraSC58t46421Z, BraSC59t46592Z

Identifier: 1.1.4.2.9
Parent bin: Photosynthesis > photophosphorylation > photosystem I > PS-I complex
